Aminobenzoate degradation - Corynebacterium stationis
KEGG pathway csta00627
Organism: Corynebacterium stationis (Prokaryotes > Bacteria > Actinomycetota > Corynebacterium)
Projected from a reference pathway through KEGG orthologs, so not all of it need apply to this organism.
Class: Metabolism > Xenobiotics biodegradation and metabolism

Reactions:
* Benzoyl phosphate => Benzoate. Benzoyl phosphate + H2O <=> Benzoate + Orthophosphate (R01421, EC 3.6.1.7). Catalysed by acylphosphatase: CSTAT_05160.
* Phenol => Catechol. Phenol + Oxygen + NADPH + H+ <=> Catechol + NADP+ + H2O (R00815, EC 1.14.13.7). Catalysed by phenol 2-monooxygenase (NADPH): CSTAT_12895.
* Crotonoyl-CoA => (S)-3-Hydroxybutanoyl-CoA. (S)-3-Hydroxybutanoyl-CoA <=> Crotonoyl-CoA + H2O (R03026, EC 4.2.1.17). Catalysed by enoyl-CoA hydratase: CSTAT_03705.
* Benzamide => Benzoate. Benzamide + H2O <=> Benzoate + Ammonia (R05590, EC 3.5.1.4). Catalysed by amidase: CSTAT_12285, CSTAT_12355.
